UDP-β-L-rhamnose biosynthesis

Organism: Capsella grandiflora
Source: CgrandifloraCyc enzyme list, placed on PMN pathways by enzyme name (computationally predicted pathway/genome database)

Identifier: PWY-3261
Synonyms: UDP-L-rhamnose biosynthesis
Pathway class: UDP-sugar Biosynthesis
Part of: UDP-sugars interconversion
Evidence in the reference record: computational

Summary (from the reference record of this pathway):
General Information: L-Rhamnose is a component of the plant cell wall pectic polysaccharides rhamnogalacturonan I and rhamnogalacturonan II and is also present in diverse secondary metabolites incliding anthocyanins, flavonoids and triterpenoids. Rhamnosyl transferases have been shown to utilize UDP-β-L-rhamnose as the donor substrate [PMID 1939145, 15020741], although in mung bean (Vigna radiata), both dTDP-β-L-Rhamnose and UDP-β-L-rhamnose were reported to act as sugar donors for the rhamnosylation of flavonoids [PMID 13864832]. In general UDP-D-glucose is used in plants rather than dTDP-D-glucose as a precursor in the de novo synthesis of L-rhamnose. Pathway Characteristics: Although the biosynthesis of UDP-L-rhamnose from UDP-D-glucose in Arabidopsis is thought to occur in one step through trifunctional enzymes (see reaction UDP-α-D-glucose + NADPH + H+ = UDP-L-rhamnose + NADP+ + H2O) [PMID 11554483], a second route has been postulated which presumes two enzymatic steps: first the conversion of UDP-D-glucose into UDP-4-keto-6-deoxy-L-mannose via an unidentified UDP-D-glucose-4,6-dehydratase followed by a final conversion to UDP-L-rhamnose via NRS/ER, an enzyme which has been shown to be able to catalyse in vitro the conversion of UDP-4-keto-6-deoxy-L-mannose into UDP-L-rhamnose [PMID 15020741]. To date RHM1 (a paralog of MUM4 which has been postulated to have the trifunctional activity mention hereabove) has been shown to possess a dehydratase domain that can catalyze the conversion of UDP-D-glucose into the reaction intermediate UDP-4-dehydro-6-deoxy-D-glucose; the enzyme could not however be fully expressed in E. coli [PMID 16766693].

Reactions in order:
1. UDP-α-D-glucose => H2O + UDP-4-dehydro-6-deoxy-α-D-glucose (EC 4.2.1.76; UDP-GLUCOSE-46-DEHYDRATASE-RXN)
   enzyme: UDP-glucose 4,6-dehydratase, encoded by Cagra.0007s0023, Cagra.1361s0003, Cagra.8996s0005
2. UDP-4-dehydro-6-deoxy-α-D-glucose <=> UDP-4-dehydro-β-L-rhamnose (EC 5.1.3; RXN-18332)
   enzyme: UDP-4-dehydro-6-deoxy-alpha-D-glucose 3,5-epimerase, encoded by Cagra.1670s0002, Cagra.0007s0023, Cagra.1361s0003, Cagra.8996s0005
3. UDP-4-dehydro-β-L-rhamnose + NADPH + H+ => UDP-β-L-rhamnose + NADP+ (EC 1.1.1; RXN-10740)
   enzyme: UDP-4-keto-rhamnose-4-keto-reductase, encoded by Cagra.1670s0002, Cagra.0007s0023, Cagra.1361s0003, Cagra.8996s0005

Genes (4): Cagra.0007s0023, Cagra.1361s0003, Cagra.8996s0005, Cagra.1670s0002
